Pathway: Exopolysaccharide biosynthesis - Bifidobacterium fermentum
KEGG pathway bfk00543
Organism: Bifidobacterium fermentum (Prokaryotes > Bacteria > Actinomycetota > Bifidobacterium)
The steps and any description are KEGG's general ones. This genome's genes are matched to them by orthology.
Class: Metabolism > Glycan biosynthesis and metabolism

Genes:
- QN062_09355: MraY family glycosyltransferase [K02851; EC 2.7.8.33, 2.7.8.35]
